A KEGG organism pathway
Organism: Methylomonas montana (Prokaryotes > Bacteria > other Gammaproteobacteria > Methylomonas)
Genes are placed on KEGG's reference pathway by orthology. The organism may not use every step.

Reaction sequence 1
1) L-Aspartate => 4-Phospho-L-aspartate. ATP + L-Aspartate <=> ADP + 4-Phospho-L-aspartate (R00480, EC 2.7.2.4). Catalysed by aspartate kinase: QZJ86_14860.
2) 4-Phospho-L-aspartate => L-Aspartate 4-semialdehyde. L-Aspartate 4-semialdehyde + Orthophosphate + NADP+ <=> 4-Phospho-L-aspartate + NADPH + H+ (R02291, EC 1.2.1.11). Catalysed by aspartate-semialdehyde dehydrogenase: QZJ86_17810.
3) L-Aspartate 4-semialdehyde => (2S,4S)-4-Hydroxy-2,3,4,5-tetrahydrodipicolinate. L-Aspartate 4-semialdehyde + Pyruvate <=> (2S,4S)-4-Hydroxy-2,3,4,5-tetrahydrodipicolinate + H2O (R10147, EC 4.3.3.7). Catalysed by 4-hydroxy-tetrahydrodipicolinate synthase: dapA (QZJ86_12305).
4) (2S,4S)-4-Hydroxy-2,3,4,5-tetrahydrodipicolinate => 2,3,4,5-Tetrahydrodipicolinate. 2,3,4,5-Tetrahydrodipicolinate + NAD+ + H2O <=> (2S,4S)-4-Hydroxy-2,3,4,5-tetrahydrodipicolinate + NADH + H+ (R04198, EC 1.17.1.8). Catalysed by 4-hydroxy-tetrahydrodipicolinate reductase: dapB (QZJ86_15470). Alternatively: 2,3,4,5-Tetrahydrodipicolinate + NADP+ + H2O <=> (2S,4S)-4-Hydroxy-2,3,4,5-tetrahydrodipicolinate + NADPH + H+ (R04199, EC 1.17.1.8). Catalysed by 4-hydroxy-tetrahydrodipicolinate reductase: dapB.
5) 2,3,4,5-Tetrahydrodipicolinate => N-Succinyl-2-L-amino-6-oxoheptanedioate. Succinyl-CoA + 2,3,4,5-Tetrahydrodipicolinate + H2O <=> CoA + N-Succinyl-2-L-amino-6-oxoheptanedioate (R04365, EC 2.3.1.117). Catalysed by 2,3,4,5-tetrahydropyridine-2,6-dicarboxylate N-succinyltransferase: dapD (QZJ86_03340).
6) N-Succinyl-2-L-amino-6-oxoheptanedioate <=> N-Succinyl-LL-2,6-diaminoheptanedioate. N-Succinyl-LL-2,6-diaminoheptanedioate + 2-Oxoglutarate <=> N-Succinyl-2-L-amino-6-oxoheptanedioate + L-Glutamate (R04475, EC 2.6.1.17). Catalysed by acetylornithine/N-succinyldiaminopimelate aminotransferase: QZJ86_06915; N-succinyldiaminopimelate aminotransferase: dapC (QZJ86_03335).
7) N-Succinyl-LL-2,6-diaminoheptanedioate => LL-2,6-Diaminoheptanedioate. N-Succinyl-LL-2,6-diaminoheptanedioate + H2O <=> Succinate + LL-2,6-Diaminoheptanedioate (R02734, EC 3.5.1.18). Catalysed by succinyl-diaminopimelate desuccinylase: dapE (QZJ86_03420).
8) LL-2,6-Diaminoheptanedioate <=> meso-2,6-Diaminoheptanedioate (R02735, EC 5.1.1.7). Catalysed by diaminopimelate epimerase: dapF (QZJ86_01610).
9) meso-2,6-Diaminoheptanedioate => L-Lysine. meso-2,6-Diaminoheptanedioate <=> L-Lysine + CO2 (R00451, EC 4.1.1.20). Catalysed by diaminopimelate decarboxylase: lysA (QZJ86_01605).

Further reactions
- 2-Oxoadipate <=> L-2-Aminoadipate. L-2-Aminoadipate + 2-Oxoglutarate <=> 2-Oxoadipate + L-Glutamate (R01939, EC 2.6.1.39). Catalysed by 2-aminoadipate transaminase: QZJ86_00385.
- meso-2,6-Diaminoheptanedioate => UDP-N-acetylmuramoyl-L-alanyl-gamma-D-glutamyl-meso-2,6-diaminopimelate. ATP + UDP-N-acetylmuramoyl-L-alanyl-D-glutamate + meso-2,6-Diaminoheptanedioate <=> ADP + Orthophosphate + UDP-N-acetylmuramoyl-L-alanyl-gamma-D-glutamyl-meso-2,6-diaminopimelate (R02788, EC 6.3.2.13). Catalysed by UDP-N-acetylmuramoyl-L-alanyl-D-glutamate--2,6-diaminopimelate ligase: QZJ86_01485.
- UDP-N-acetylmuramoyl-L-alanyl-gamma-D-glutamyl-meso-2,6-diaminopimelate => UDP-N-acetylmuramoyl-L-alanyl-D-glutamyl-6-carboxy-L-lysyl-D-alanyl-D-alanine. ATP + UDP-N-acetylmuramoyl-L-alanyl-gamma-D-glutamyl-meso-2,6-diaminopimelate + D-Alanyl-D-alanine <=> ADP + Orthophosphate + UDP-N-acetylmuramoyl-L-alanyl-D-glutamyl-6-carboxy-L-lysyl-D-alanyl-D-alanine (R04617, EC 6.3.2.10). Catalysed by UDP-N-acetylmuramoyl-tripeptide--D-alanyl-D-alanine ligase: murF (QZJ86_01480).
- L-Homoserine <=> L-Aspartate 4-semialdehyde. L-Homoserine + NAD+ <=> L-Aspartate 4-semialdehyde + NADH + H+ (R01773, EC 1.1.1.3). Catalysed by homoserine dehydrogenase: QZJ86_12345.
- L-Homoserine <=> L-Aspartate 4-semialdehyde. L-Homoserine + NADP+ <=> L-Aspartate 4-semialdehyde + NADPH + H+ (R01775, EC 1.1.1.3). Catalysed by homoserine dehydrogenase: QZJ86_12345.

Compounds on the reference map, across all species
Acetyl-CoA; 2-Oxoglutarate; L-Lysine; L-Aspartate; L-Homoserine; 2-Oxoadipate; L-Aspartate 4-semialdehyde; N6-(L-1,3-Dicarboxypropyl)-L-lysine; LL-2,6-Diaminoheptanedioate; meso-2,6-Diaminoheptanedioate; L-2-Aminoadipate; (R)-2-Hydroxybutane-1,2,4-tricarboxylate; 4-Phospho-L-aspartate; L-2-Amino-6-oxoheptanedioate; 2,3,4,5-Tetrahydrodipicolinate; (Z)-But-1-ene-1,2,4-tricarboxylate; L-2-Aminoadipate 6-semialdehyde; N6-Acetyl-LL-2,6-diaminoheptanedioate; N-Succinyl-LL-2,6-diaminoheptanedioate; N-Succinyl-2-L-amino-6-oxoheptanedioate; UDP-N-acetylmuramoyl-L-alanyl-gamma-D-glutamyl-meso-2,6-diaminopimelate; UDP-N-acetylmuramoyl-L-alanyl-D-glutamyl-6-carboxy-L-lysyl-D-alanyl-D-alanine; alpha-Aminoadipoyl-S-acyl enzyme; N-Acetyl-L-2-amino-6-oxopimelate; L-2-Aminoadipate adenylate; Homoisocitrate; L-Pyrrolysine; LysW-gamma-L-alpha-aminoadipate; LysW-gamma-L-alpha-aminoadipyl 6-phosphate; LysW-gamma-L-alpha-aminoadipate 6-semialdehyde; LysW-gamma-L-lysine; (2S,4S)-4-Hydroxy-2,3,4,5-tetrahydrodipicolinate; (2R,3R)-3-Methylornithine; (2R,3R)-3-Methylornithinyl-N6-lysine; (2R,3R)-3-Methylglutamyl-5-semialdehyde-N6-lysine

Name of this pathway: Lysine biosynthesis - Methylomonas montana
KEGG pathway mmot00300
Class: Metabolism > Amino acid metabolism

Modules complete in this genome
- Lysine biosynthesis, succinyl-DAP pathway, aspartate => lysine (M00016)

Related pathways
- Glycolysis / Gluconeogenesis; Citrate cycle (TCA cycle); Alanine, aspartate and glutamate metabolism; Glycine, serine and threonine metabolism; Lysine degradation; Peptidoglycan biosynthesis; Pyruvate metabolism
